vernolate biosynthesis I

Organism: Solanum melongena
Source: EggplantCyc enzyme list, placed on PMN pathways by enzyme name (computationally predicted pathway/genome database)

Identifier: PWY-6014
Synonyms: vernolic acid biosynthesis I
Pathway class: Vernolate Biosynthesis
Linked pathways: a [glycerolipid]-linoleate -> linoleate biosynthesis I (plants)
Evidence in the reference record: computational

Summary (from the reference record of this pathway):
Vernolic acid is an unusual fatty acid containing an epoxy bond. It was found in high concentration in seed oils of the Vernonia sp, Crepis palaestina as well as Euphorbia lagascae (from 60 up to 75%). Epoxy fatty acids are widely used as plastisizers. Divergent classes of enzymes have been reported to catalyze the synthesis of vernolic acid from linoleic acid. In developing seeds of Euphorbia lagascae, the epoxidation reaction can be catalyzed by a cytochrome P450 which acts on linoleic acid bound to phosphatidylcholine [PMID 8489257] as well as on free linoleic acids [PMID 8267615]. A peroxygenase was also reported in this plant to epoxidize free linoleic acid to vernolic acid [PMID 8267615]. In contrast, in Crepis palaestina, a fatty acid desaturase-like enzyme is involved [PMID 9572738].

Reactions in order:
1. a [glycerolipid]-linoleate + 2 ferrocytochrome b5 + dioxygen + 2 H+ => a [glycerolipid]-vernolate + 2 ferricytochrome b5 + H2O (EC 1.14.18; RXN-9703)
   enzyme: linoleate 12-epoxygenase, encoded by SME2.5_00076.1_G00001.1, SME2.5_02309.1_G00012.1, SME2.5_00442.1_G00008.1, SME2.5_00843.1_G00001.1, SME2.5_00843.1_G00002.1, SME2.5_01133.1_G00013.1, SME2.5_01561.1_G00012.1

Genes (7): SME2.5_00076.1_G00001.1, SME2.5_02309.1_G00012.1, SME2.5_00442.1_G00008.1, SME2.5_00843.1_G00001.1, SME2.5_00843.1_G00002.1, SME2.5_01133.1_G00013.1, SME2.5_01561.1_G00012.1
